Pathway: Galactose metabolism - Schizophyllum commune
KEGG pathway scm00052
Organism: Schizophyllum commune (Eukaryotes > Fungi > Basidiomycetes > Agaricomycetes)
Projected from a reference pathway through KEGG orthologs, so not all of it need apply to this organism.
Class: Metabolism > Carbohydrate metabolism

Galactose degradation, Leloir pathway, galactose => alpha-D-glucose-1P (module M00632, complete in this genome)
1) D-Galactose <=> alpha-D-Galactose (R10619, EC 5.1.3.3). Catalysed by aldose 1-epimerase: SCHCODRAFT_02598960 (SCHCO_02598960), SCHCODRAFT_02636215 (SCHCO_02636215).
2) alpha-D-Galactose => alpha-D-Galactose 1-phosphate. ATP + alpha-D-Galactose <=> ADP + alpha-D-Galactose 1-phosphate (R01092, EC 2.7.1.6). Catalysed by galactokinase: SCHCODRAFT_02642646 (SCHCO_02642646).
3) alpha-D-Galactose 1-phosphate + UDP-glucose <=> UDP-alpha-D-galactose + D-Glucose 1-phosphate. UDP-glucose + alpha-D-Galactose 1-phosphate <=> D-Glucose 1-phosphate + UDP-alpha-D-galactose (R00955, EC 2.7.7.12). Catalysed by UDPglucose--hexose-1-phosphate uridylyltransferase: SCHCODRAFT_02682976 (SCHCO_02682976).
4) UDP-alpha-D-galactose <=> UDP-glucose. UDP-glucose <=> UDP-alpha-D-galactose (R00291, EC 5.1.3.2). Catalysed by UDP-glucose 4-epimerase: SCHCODRAFT_02487620 (SCHCO_02487620), SCHCODRAFT_02625256 (SCHCO_02625256).

Further reactions
- D-Galactonate => 2-Dehydro-3-deoxy-D-galactonate. D-Galactonate <=> 2-Dehydro-3-deoxy-D-galactonate + H2O (R03033, EC 4.2.1.6). Catalysed by galactonate dehydratase: SCHCODRAFT_02640484 (SCHCO_02640484).
- D-Tagatose 6-phosphate <=> D-Tagatose 1,6-bisphosphate. D-Tagatose 6-phosphate + ATP <=> D-Tagatose 1,6-bisphosphate + ADP (R03236, EC 2.7.1.11). Catalysed by 6-phosphofructokinase 1: SCHCODRAFT_02625516 (SCHCO_02625516).
- D-Tagatose 6-phosphate <=> D-Tagatose 1,6-bisphosphate. CTP + D-Tagatose 6-phosphate <=> CDP + D-Tagatose 1,6-bisphosphate (R03237, EC 2.7.1.11). Catalysed by 6-phosphofructokinase 1: SCHCODRAFT_02625516.
- D-Tagatose 6-phosphate <=> D-Tagatose 1,6-bisphosphate. UTP + D-Tagatose 6-phosphate <=> UDP + D-Tagatose 1,6-bisphosphate (R03238, EC 2.7.1.11). Catalysed by 6-phosphofructokinase 1: SCHCODRAFT_02625516.
- D-Tagatose 6-phosphate <=> D-Tagatose 1,6-bisphosphate. ITP + D-Tagatose 6-phosphate <=> IDP + D-Tagatose 1,6-bisphosphate (R03239, EC 2.7.1.11). Catalysed by 6-phosphofructokinase 1: SCHCODRAFT_02625516.
- alpha-D-Glucose <=> alpha-D-Glucose 6-phosphate. ATP + alpha-D-Glucose <=> ADP + alpha-D-Glucose 6-phosphate (R01786, EC 2.7.1.1). Catalysed by hexokinase: SCHCODRAFT_02616310 (SCHCO_02616310), SCHCODRAFT_02624360 (SCHCO_02624360).
- alpha-D-Galactosyl-(1->3)-1D-myo-inositol <=> D-Galactose + myo-Inositol. alpha-D-Galactosyl-(1->3)-1D-myo-inositol + H2O <=> myo-Inositol + D-Galactose (R01194, EC 3.2.1.22). Catalysed by alpha-galactosidase: SCHCODRAFT_02611511 (SCHCO_02611511).
- Raffinose => Sucrose. Raffinose + H2O <=> D-Galactose + Sucrose (R01103, EC 3.2.1.22). Catalysed by alpha-galactosidase: SCHCODRAFT_02611511.
- Sucrose => D-Glucose + D-Fructose. Sucrose + H2O <=> D-Fructose + D-Glucose (R00801, EC 3.2.1.20, 3.2.1.26). Catalysed by alpha-glucosidase: SCHCODRAFT_02604109 (SCHCO_02604109), SCHCODRAFT_02638783 (SCHCO_02638783), SCHCODRAFT_02660733 (SCHCO_02660733); beta-fructofuranosidase: SCHCODRAFT_064850 (SCHCO_064850).
- Raffinose => Melibiose. Raffinose + H2O <=> Melibiose + D-Fructose (R02410, EC 3.2.1.26). Catalysed by beta-fructofuranosidase: SCHCODRAFT_064850.
- Melibiose => D-Galactose + D-Glucose. Melibiose + H2O <=> D-Galactose + D-Glucose (R01101, EC 3.2.1.22). Catalysed by alpha-galactosidase: SCHCODRAFT_02611511.
- Stachyose => D-Galactose + Raffinose. Stachyose + H2O <=> Raffinose + D-Galactose (R03634, EC 3.2.1.22). Catalysed by alpha-galactosidase: SCHCODRAFT_02611511.
- Stachyose => D-Gal alpha 1->6D-Gal alpha 1->6D-Glucose. Stachyose + H2O <=> D-Gal alpha 1->6D-Gal alpha 1->6D-Glucose + D-Fructose (R03635, EC 3.2.1.26). Catalysed by beta-fructofuranosidase: SCHCODRAFT_064850.
- D-Gal alpha 1->6D-Gal alpha 1->6D-Glucose => Melibiose + D-Galactose. D-Gal alpha 1->6D-Gal alpha 1->6D-Glucose + H2O <=> D-Galactose + Melibiose (R05549, EC 3.2.1.22). Catalysed by alpha-galactosidase: SCHCODRAFT_02611511.
- D-Glucose 1-phosphate <=> UDP-glucose. UTP + D-Glucose 1-phosphate <=> Diphosphate + UDP-glucose (R00289, EC 2.7.7.9). Catalysed by UTP--glucose-1-phosphate uridylyltransferase: SCHCODRAFT_02509686 (SCHCO_02509686), SCHCODRAFT_02635040 (SCHCO_02635040).
- D-Glucose 1-phosphate <=> alpha-D-Glucose 6-phosphate (R00959, EC 5.4.2.2). Catalysed by phosphoglucomutase: SCHCODRAFT_076183 (SCHCO_076183).
- 3-beta-D-Galactosyl-sn-glycerol <=> Glycerol + D-Galactose. 3-beta-D-Galactosyl-sn-glycerol + H2O <=> D-Galactose + Glycerol (R01104, EC 3.2.1.22). Catalysed by alpha-galactosidase: SCHCODRAFT_02611511.
- Epimelibiose <=> D-Mannose + D-Galactose. Epimelibiose + H2O <=> D-Mannose + D-Galactose (R01329, EC 3.2.1.22). Catalysed by alpha-galactosidase: SCHCODRAFT_02611511.
- Melibiitol <=> D-Sorbitol + D-Galactose. Melibiitol + H2O <=> D-Sorbitol + D-Galactose (R02926, EC 3.2.1.22). Catalysed by alpha-galactosidase: SCHCODRAFT_02611511.

Modules complete in this genome
- Galactose degradation, Leloir pathway, galactose => alpha-D-glucose-1P (M00632)
- UDP-Gal biosynthesis, Gal => UDP-Gal (M00554)
